Pentose and glucuronate interconversions - Pendulispora brunnea
KEGG pathway pbru00040
Organism: Pendulispora brunnea (Prokaryotes > Bacteria > Myxococcota > Pendulispora)
Genes are placed on KEGG's reference pathway by orthology. The organism may not use every step.
Only part of this genome's gene assignments is listed here.
Class: Metabolism > Carbohydrate metabolism

Reactions:
- D-Glucuronate <=> D-Fructuronate (R01482, EC 5.3.1.12). Catalysed by glucuronate isomerase: uxaC (LZC95_24180).
- D-Galacturonate <=> D-Tagaturonate (R01983, EC 5.3.1.12). Catalysed by glucuronate isomerase: uxaC.
- L-Xylulose <=> L-Lyxose (R01906, EC 5.3.1.-). Catalysed by L-rhamnose isomerase / sugar isomerase: rhaI (LZC95_01515).
- D-Xylose <=> D-Xylulose (R01432, EC 5.3.1.5). Catalysed by xylose isomerase: xylA (LZC95_13525).
- 2-Dehydro-3-deoxy-D-gluconate <=> (4S)-4,6-Dihydroxy-2,5-dioxohexanoate. 2-Dehydro-3-deoxy-D-gluconate + NAD+ <=> (4S)-4,6-Dihydroxy-2,5-dioxohexanoate + NADH + H+ (R01542, EC 1.1.1.127). Catalysed by 2-dehydro-3-deoxy-D-gluconate 5-dehydrogenase: kduD (LZC95_44980).
- D-Ribulose 5-phosphate <=> D-Xylulose 5-phosphate (R01529, EC 5.1.3.1). Catalysed by ribulose-phosphate 3-epimerase: rpe (LZC95_47260).
